methylhalides biosynthesis (plants)

Organism: Prunus avium
Source: SweetcherryCyc enzyme list, placed on PMN pathways by enzyme name (computationally predicted pathway/genome database)

Identifier: PWY-6730
Synonyms: biogenesis of methylhalides (plants)
Pathway class: Other Biosynthesis
Evidence in the reference record: computational

Summary (from the reference record of this pathway):
In recent years the destruction of the ozone layer due to the action of halogen radicals and its negative effects on earth has occupied scientific and popular imagination. Methyl halides from biogenic emissions are the main transporters of halogen radicals from the atmosphere to stratosphere. Of the halides, methyl chloride is the most abundant and is released from specific fungi and plants and by the burning of biomass. methyl bromide, which was extensively used as a soil fumigant and is known to strongly deplete stratospheric ozone, has been prohibited in recent times, but is produced by some marine organisms. methyl iodide has lesser half life that methyl chloride and methyl bromide but is known to affect the formation of marine aerosol formation and cloud condensation nuclei [PMID 10508052]. The anthropogenic, marine and terrestrial biogenic sources of halides are known [PMID 11791711, 10508052], but the mechanisms of biosynthesis are poorly understood. The enzymes involved are halide ion methyltransferase (HMT) and halide/thiol methyltransferase (HTMT). Several flowering plant families are involved in the formation of methyl halides [PMID 2371563, 7721844].

Reaction steps:
1. S-adenosyl-L-methionine + chloride => S-adenosyl-L-homocysteine + methyl chloride (EC 2.1.1.165; RXN-11267)
   no enzyme is linked to this step in the database
2. S-adenosyl-L-methionine + iodide => S-adenosyl-L-homocysteine + methyl iodide (EC 2.1.1.165; RXN-11241)
   enzyme: halide ion methyltransferase, encoded by PAV_SC0000557.1_G290.1.MK
3. S-adenosyl-L-methionine + bromide => S-adenosyl-L-homocysteine + methyl bromide (EC 2.1.1.165; RXN-11268)
   no enzyme is linked to this step in the database
   follows step 1

Genes (1): PAV_SC0000557.1_G290.1.MK
